IMP biosynthesis via de novo pathway in Swingsia samuiensis

Class: Purine metabolism. Proteins placed by automatic annotation (unreviewed entries).

Sub-pathway: IMP from 5-formamido-1-(5-phospho-D-ribosyl)imidazole-4-carboxamide
Step 1 of 1: IMP cyclohydrolase (EC 3.5.4.10); phosphoribosylaminoimidazolecarboxamide formyltransferase (EC 2.1.2.3). Genes: purH (E3D00_07095, A0A4Y6ULT7)
  IMP + H2O = 5-formamido-1-(5-phospho-D-ribosyl)imidazole-4-carboxamide [RHEA:18445]
  (6R)-10-formyltetrahydrofolate + 5-amino-1-(5-phospho-beta-D-ribosyl)imidazole-4-carboxamide = 5-formamido-1-(5-phospho-D-ribosyl)imidazole-4-carboxamide + (6S)-5,6,7,8-tetrahydrofolate [RHEA:22192]

Sub-pathway: N(1)-(5-phospho-D-ribosyl)glycinamide from 5-phospho-alpha-D-ribose 1-diphosphate
Step 1 of 2: amidophosphoribosyltransferase (EC 2.4.2.14). Genes: purF (E3D00_06525, A0A4Y6UI54)
  5-phospho-beta-D-ribosylamine + L-glutamate + diphosphate = 5-phospho-alpha-D-ribose 1-diphosphate + L-glutamine + H2O [RHEA:14905]
Step 2 of 2: phosphoribosylamine--glycine ligase (EC 6.3.4.13). Genes: purD (E3D00_07665, A0A4Y6UIR7)
  5-phospho-beta-D-ribosylamine + glycine + ATP = N(1)-(5-phospho-beta-D-ribosyl)glycinamide + ADP + phosphate + H(+) [RHEA:17453]

Sub-pathway: N(2)-formyl-N(1)-(5-phospho-D-ribosyl)glycinamide from N(1)-(5-phospho-D-ribosyl)glycinamide (10-formyl THF route)
Step 1 of 1: phosphoribosylglycinamide formyltransferase 1 (EC 2.1.2.2). Genes: purN (E3D00_08595, A0A4Y6UJ33)
  N(1)-(5-phospho-beta-D-ribosyl)glycinamide + (6R)-10-formyltetrahydrofolate = N(2)-formyl-N(1)-(5-phospho-beta-D-ribosyl)glycinamide + (6S)-5,6,7,8-tetrahydrofolate + H(+) [RHEA:15053]

Sub-pathway: 5-amino-1-(5-phospho-D-ribosyl)imidazole from N(2)-formyl-N(1)-(5-phospho-D-ribosyl)glycinamide
Step 1 of 2: phosphoribosylformylglycinamidine synthase (EC 6.3.5.3). Genes: purL (E3D00_09885, A0A4Y6UL99), purS (E3D00_09870, A0A4Y6UN84)
  N(2)-formyl-N(1)-(5-phospho-beta-D-ribosyl)glycinamide + L-glutamine + ATP + H2O = 2-formamido-N(1)-(5-O-phospho-beta-D-ribosyl)acetamidine + L-glutamate + ADP + phosphate + H(+) [RHEA:17129]
Step 1 of 2: phosphoribosylformylglycinamidine synthase (EC 6.3.5.3); glutaminase (EC 3.5.1.2). Genes: purQ (E3D00_09880, A0A4Y6UJS6)
  N(2)-formyl-N(1)-(5-phospho-beta-D-ribosyl)glycinamide + L-glutamine + ATP + H2O = 2-formamido-N(1)-(5-O-phospho-beta-D-ribosyl)acetamidine + L-glutamate + ADP + phosphate + H(+) [RHEA:17129]
  L-glutamine + H2O = L-glutamate + NH4(+) [RHEA:15889]
Step 2 of 2: phosphoribosylformylglycinamidine cyclo-ligase (EC 6.3.3.1). Genes: purM (E3D00_08600, A0A4Y6UKL5)
  2-formamido-N(1)-(5-O-phospho-beta-D-ribosyl)acetamidine + ATP = 5-amino-1-(5-phospho-beta-D-ribosyl)imidazole + ADP + phosphate + H(+) [RHEA:23032]

Sub-pathway: 5-amino-1-(5-phospho-D-ribosyl)imidazole-4-carboxylate from 5-amino-1-(5-phospho-D-ribosyl)imidazole (N5-CAIR route)
Step 1 of 2: 5-(carboxyamino)imidazole ribonucleotide synthase (EC 6.3.4.18). Genes: purK (E3D00_10110, A0A4Y6ULD9)
  5-amino-1-(5-phospho-beta-D-ribosyl)imidazole + hydrogencarbonate + ATP = 5-carboxyamino-1-(5-phospho-D-ribosyl)imidazole + ADP + phosphate + 2 H(+) [RHEA:19317]
Step 2 of 2: 5-(carboxyamino)imidazole ribonucleotide mutase (EC 5.4.99.18). Genes: purE (E3D00_10115, A0A4Y6UPA5)
  5-carboxyamino-1-(5-phospho-D-ribosyl)imidazole + H(+) = 5-amino-1-(5-phospho-D-ribosyl)imidazole-4-carboxylate [RHEA:13193]

Sub-pathway: 5-amino-1-(5-phospho-D-ribosyl)imidazole-4-carboxamide from 5-amino-1-(5-phospho-D-ribosyl)imidazole-4-carboxylate
Step 1 of 2: phosphoribosylaminoimidazolesuccinocarboxamide synthase (EC 6.3.2.6). Genes: purC (E3D00_09865, A0A4Y6UM36)
  5-amino-1-(5-phospho-D-ribosyl)imidazole-4-carboxylate + L-aspartate + ATP = (2S)-2-[5-amino-1-(5-phospho-beta-D-ribosyl)imidazole-4-carboxamido]succinate + ADP + phosphate + 2 H(+) [RHEA:22628]
Step 2 of 2: adenylosuccinate lyase (EC 4.3.2.2). Genes: E3D00_09860 (A0A4Y6UJP2)
  (2S)-2-[5-amino-1-(5-phospho-beta-D-ribosyl)imidazole-4-carboxamido]succinate = 5-amino-1-(5-phospho-beta-D-ribosyl)imidazole-4-carboxamide + fumarate [RHEA:23920]
  N(6)-(1,2-dicarboxyethyl)-AMP = fumarate + AMP [RHEA:16853]
